Regulon: Cagra.3359s0011 targets
Species: Capsella grandiflora
Database: PlantRegMap
Method: promoter motif matches that lie in conserved elements or pass the FunTFBS conservation filter

Targets with a functional binding site (FunTFBS) (367):
Cagra.0001s0028, Cagra.0003s0022, Cagra.0026s0050, Cagra.0050s0021, Cagra.0050s0022, Cagra.0050s0124, Cagra.0050s0125, Cagra.0056s0003, Cagra.0056s0004, Cagra.0084s0052, Cagra.0084s0092, Cagra.0096s0009, Cagra.0114s0019, Cagra.0114s0020, Cagra.0114s0029, Cagra.0133s0029, Cagra.0133s0089, Cagra.0154s0011, Cagra.0154s0031, Cagra.0157s0012, Cagra.0157s0013, Cagra.0202s0056, Cagra.0202s0059, Cagra.0205s0001, Cagra.0205s0002,
Cagra.0216s0004, Cagra.0216s0012, Cagra.0228s0029, Cagra.0228s0051, Cagra.0228s0055, Cagra.0244s0002, Cagra.0248s0003, Cagra.0248s0125, Cagra.0248s0132, Cagra.0248s0133, Cagra.0255s0042, Cagra.0268s0007, Cagra.0268s0013, Cagra.0277s0019, Cagra.0301s0069, Cagra.0316s0041, Cagra.0334s0020, Cagra.0334s0021, Cagra.0334s0022, Cagra.0338s0017, Cagra.0338s0018, Cagra.0342s0023, Cagra.0380s0014, Cagra.0402s0009, Cagra.0402s0010,
Cagra.0402s0045, Cagra.0402s0054, Cagra.0418s0004, Cagra.0433s0003, Cagra.0434s0005, Cagra.0434s0029, Cagra.0434s0037, Cagra.0447s0014, Cagra.0483s0022, Cagra.0487s0015, Cagra.0487s0016, Cagra.0493s0001, Cagra.0542s0034, Cagra.0551s0031, Cagra.0551s0032, Cagra.0562s0004, Cagra.0566s0010, Cagra.0568s0053, Cagra.0570s0023, Cagra.0605s0109, Cagra.0612s0022, Cagra.0612s0026, Cagra.0612s0040, Cagra.0612s0041, Cagra.0612s0063,
Cagra.0612s0073, Cagra.0612s0107, Cagra.0622s0008, Cagra.0664s0066, Cagra.0666s0019, Cagra.0686s0008, Cagra.0686s0071, Cagra.0686s0072, Cagra.0690s0006, Cagra.0690s0037, Cagra.0698s0001, Cagra.0706s0003, Cagra.0712s0008, Cagra.0736s0023, Cagra.0736s0037, Cagra.0757s0002, Cagra.0799s0021, Cagra.0799s0048, Cagra.0799s0049, Cagra.0807s0017, Cagra.0820s0004, Cagra.0820s0005, Cagra.0824s0001, Cagra.0824s0002, Cagra.0824s0079,
Cagra.0824s0090, Cagra.0824s0091, Cagra.0824s0115, Cagra.0834s0049, Cagra.0844s0035, Cagra.0844s0040, Cagra.0846s0022, Cagra.0888s0010, Cagra.0888s0012, Cagra.0891s0042, Cagra.0891s0043, Cagra.0891s0071, Cagra.0891s0072, Cagra.0897s0019, Cagra.0897s0020, Cagra.0897s0068, Cagra.0917s0012, Cagra.0917s0057, Cagra.0917s0058, Cagra.0917s0069, Cagra.0925s0027, Cagra.0925s0052, Cagra.0926s0041, Cagra.0926s0109, Cagra.0964s0005,
Cagra.0964s0006, Cagra.0993s0039, Cagra.1013s0020, Cagra.1013s0021, Cagra.1022s0003, Cagra.1036s0011, Cagra.1036s0037, Cagra.10445s0012, Cagra.1080s0018, Cagra.1080s0020, Cagra.10834s0005, Cagra.1110s0014, Cagra.11315s0002, Cagra.11546s0002, Cagra.1189s0013, Cagra.1189s0043, Cagra.1189s0044, Cagra.1194s0065, Cagra.12076s0008, Cagra.12113s0003, Cagra.1225s0014, Cagra.1225s0025, Cagra.1225s0085, Cagra.1226s0025, Cagra.1226s0057,
Cagra.1232s0004, Cagra.1262s0011, Cagra.1262s0023, Cagra.1262s0024, Cagra.1268s0006, Cagra.1268s0007, Cagra.12696s0005, Cagra.12978s0004, Cagra.1317s0022, Cagra.1317s0023, Cagra.1317s0042, Cagra.1317s0043, Cagra.1317s0071, Cagra.1336s0010, Cagra.1336s0015, Cagra.1361s0032, Cagra.1361s0033, Cagra.1361s0051, Cagra.1372s0018, Cagra.1390s0005, Cagra.1399s0003, Cagra.1399s0004, Cagra.1472s0014, Cagra.1472s0016, Cagra.1508s0151,
Cagra.1508s0173, Cagra.1508s0174, Cagra.1517s0042, Cagra.1535s0012, Cagra.1535s0021, Cagra.15487s0003, Cagra.1561s0065, Cagra.1595s0022, Cagra.1595s0023, Cagra.1597s0005, Cagra.1626s0056, Cagra.1626s0057, Cagra.1629s0008, Cagra.1636s0003, Cagra.1642s0012, Cagra.1645s0005, Cagra.1655s0014, Cagra.1655s0028, Cagra.1658s0008, Cagra.1658s0009, Cagra.1659s0007, Cagra.16630s0001, Cagra.1664s0001, Cagra.1671s0068, Cagra.1671s0075,
Cagra.1671s0111, Cagra.1671s0176, Cagra.1671s0281, Cagra.1671s0292, Cagra.1671s0407, Cagra.1681s0002, Cagra.1681s0003, Cagra.1681s0005, Cagra.1681s0060, Cagra.1695s0024, Cagra.1695s0033, Cagra.1704s0006, Cagra.1714s0010, Cagra.1718s0003, Cagra.1718s0015, Cagra.1725s0018, Cagra.1725s0019, Cagra.1725s0027, Cagra.1725s0037, Cagra.1725s0056, Cagra.1742s0011, Cagra.1757s0023, Cagra.1777s0011, Cagra.1822s0068, Cagra.1850s0016,
Cagra.1850s0020, Cagra.1891s0030, Cagra.1914s0029, Cagra.1945s0006, Cagra.1953s0001, Cagra.1957s0010, Cagra.1961s0018, Cagra.1961s0053, Cagra.1961s0068, Cagra.1961s0096, Cagra.1961s0104, Cagra.1968s0112, Cagra.1995s0009, Cagra.2007s0020, Cagra.2007s0041, Cagra.2093s0006, Cagra.2098s0020, Cagra.2098s0068, Cagra.21096s0002, Cagra.21437s0001, Cagra.2197s0018, Cagra.2213s0001, Cagra.2238s0035, Cagra.2240s0001, Cagra.2240s0002,
Cagra.2257s0003, Cagra.2350s0069, Cagra.2350s0085, Cagra.2350s0086, Cagra.23565s0002, Cagra.23565s0003, Cagra.2369s0002, Cagra.2374s0001, Cagra.2374s0037, Cagra.2381s0007, Cagra.2387s0005, Cagra.23907s0008, Cagra.2418s0022, Cagra.2438s0022, Cagra.2438s0025, Cagra.2481s0011, Cagra.2495s0004, Cagra.2495s0028, Cagra.2515s0045, Cagra.2515s0056, Cagra.2515s0057, Cagra.2564s0013, Cagra.2622s0027, Cagra.2636s0006, Cagra.2641s0005,
Cagra.2662s0013, Cagra.2761s0007, Cagra.2771s0012, Cagra.2925s0002, Cagra.2954s0003, Cagra.2961s0009, Cagra.2961s0032, Cagra.2969s0006, Cagra.2991s0029, Cagra.2991s0045, Cagra.3025s0008, Cagra.3126s0016, Cagra.3198s0003, Cagra.3346s0013, Cagra.3373s0005, Cagra.3373s0011, Cagra.3373s0043, Cagra.3373s0044, Cagra.3392s0004, Cagra.3395s0002, Cagra.3395s0006, Cagra.3501s0072, Cagra.3501s0101, Cagra.3501s0129, Cagra.3517s0053,
Cagra.3517s0057, Cagra.3519s0002, Cagra.3527s0070, Cagra.3527s0071, Cagra.3631s0016, Cagra.3631s0017, Cagra.3675s0009, Cagra.3675s0010, Cagra.3678s0002, Cagra.3694s0005, Cagra.3706s0012, Cagra.3744s0001, Cagra.3745s0015, Cagra.3745s0016, Cagra.3802s0005, Cagra.3807s0003, Cagra.3823s0023, Cagra.3954s0024, Cagra.4031s0030, Cagra.4082s0006, Cagra.4082s0031, Cagra.4085s0001, Cagra.4153s0019, Cagra.4273s0012, Cagra.4395s0106,
Cagra.4395s0165, Cagra.4395s0174, Cagra.4395s0175, Cagra.4395s0198, Cagra.4395s0222, Cagra.4456s0012, Cagra.4497s0012, Cagra.4553s0001, Cagra.4553s0029, Cagra.4586s0002, Cagra.4845s0001, Cagra.5070s0001, Cagra.5070s0021, Cagra.5163s0003, Cagra.5414s0004, Cagra.5414s0030, Cagra.5497s0024, Cagra.5525s0002, Cagra.5650s0014, Cagra.5650s0019, Cagra.6011s0025, Cagra.6133s0035, Cagra.6152s0004, Cagra.6152s0005, Cagra.6624s0028,
Cagra.6624s0037, Cagra.6745s0002, Cagra.6745s0003, Cagra.6745s0005, Cagra.6777s0002, Cagra.6981s0006, Cagra.7053s0020, Cagra.7220s0003, Cagra.7623s0001, Cagra.7865s0017, Cagra.7865s0018, Cagra.8551s0005, Cagra.9217s0025, Cagra.9217s0029, Cagra.9553s0007, Cagra.9568s0008, Cagra.9729s0001

Targets with a motif in a conserved element (523):
Cagra.0650s0005, Cagra.1508s0142, Cagra.3517s0051, Cagra.2848s0088, Cagra.0664s0081, Cagra.5641s0065, Cagra.4082s0010, Cagra.1365s0117, Cagra.1569s0011, Cagra.0596s0055, Cagra.9217s0021, Cagra.0993s0094, Cagra.0483s0092, Cagra.3359s0005, Cagra.6845s0003, Cagra.5588s0013, Cagra.0402s0035, Cagra.0327s0003, Cagra.2238s0104, Cagra.1671s0387, Cagra.3166s0042, Cagra.2306s0023, Cagra.1742s0024, Cagra.0716s0008, Cagra.5641s0005,
Cagra.4923s0003, Cagra.6254s0022, Cagra.0493s0017, Cagra.2240s0012, Cagra.0608s0008, Cagra.1822s0006, Cagra.1561s0025, Cagra.1150s0035, Cagra.1078s0017, Cagra.0888s0030, Cagra.0664s0075, Cagra.6942s0025, Cagra.0569s0014, Cagra.0114s0032, Cagra.2637s0021, Cagra.0239s0021, Cagra.0179s0009, Cagra.23907s0013, Cagra.0799s0094, Cagra.1336s0022, Cagra.3125s0002, Cagra.10221s0015, Cagra.1085s0045, Cagra.0551s0003, Cagra.0450s0011,
Cagra.1642s0005, Cagra.0483s0071, Cagra.1671s0404, Cagra.0114s0027, Cagra.11216s0002, Cagra.0804s0010, Cagra.2240s0009, Cagra.7993s0002, Cagra.3807s0006, Cagra.1995s0012, Cagra.23907s0004, Cagra.2383s0002, Cagra.0888s0031, Cagra.2171s0003, Cagra.1136s0013, Cagra.0050s0009, Cagra.2117s0065, Cagra.4247s0010, Cagra.8367s0002, Cagra.3501s0058, Cagra.0698s0019, Cagra.1742s0031, Cagra.0133s0063, Cagra.2692s0033, Cagra.4395s0092,
Cagra.0834s0041, Cagra.2098s0053, Cagra.6942s0013, Cagra.0053s0008, Cagra.0084s0006, Cagra.8193s0003, Cagra.2350s0031, Cagra.2622s0001, Cagra.3264s0008, Cagra.0026s0031, Cagra.9785s0006, Cagra.3501s0117, Cagra.4396s0007, Cagra.0450s0029, Cagra.13170s0005, Cagra.3126s0012, Cagra.3756s0007, Cagra.0925s0049, Cagra.2179s0034, Cagra.0568s0107, Cagra.5647s0004, Cagra.2418s0034, Cagra.1036s0006, Cagra.1378s0005, Cagra.0917s0075,
Cagra.0094s0029, Cagra.1194s0046, Cagra.3517s0004, Cagra.1085s0040, Cagra.1822s0018, Cagra.6942s0045, Cagra.4845s0009, Cagra.10290s0001, Cagra.5323s0015, Cagra.6186s0001, Cagra.0434s0051, Cagra.3467s0017, Cagra.1696s0004, Cagra.0096s0073, Cagra.0799s0067, Cagra.0664s0074, Cagra.1961s0032, Cagra.2848s0061, Cagra.1742s0007, Cagra.0618s0006, Cagra.0906s0026, Cagra.19062s0001, Cagra.0483s0070, Cagra.6952s0002, Cagra.0077s0016,
Cagra.0569s0015, Cagra.0003s0025, Cagra.0876s0033, Cagra.0007s0051, Cagra.0645s0021, Cagra.2231s0017, Cagra.0562s0042, Cagra.2098s0009, Cagra.2175s0037, Cagra.15036s0028, Cagra.2374s0006, Cagra.0807s0027, Cagra.0551s0036, Cagra.3744s0004, Cagra.2991s0028, Cagra.2374s0058, Cagra.5588s0014, Cagra.5641s0004, Cagra.1961s0001, Cagra.18121s0006, Cagra.1718s0011, Cagra.3474s0005, Cagra.3125s0008, Cagra.0434s0053, Cagra.7286s0002,
Cagra.0562s0043, Cagra.4091s0002, Cagra.0430s0033, Cagra.0635s0032, Cagra.9568s0013, Cagra.23907s0009, Cagra.1305s0023, Cagra.1508s0080, Cagra.1642s0025, Cagra.1036s0005, Cagra.0613s0007, Cagra.2007s0043, Cagra.0897s0022, Cagra.0487s0010, Cagra.1211s0001, Cagra.0133s0094, Cagra.0686s0076, Cagra.2350s0022, Cagra.1642s0013, Cagra.1961s0009, Cagra.1757s0015, Cagra.8005s0012, Cagra.18121s0007, Cagra.1561s0024, Cagra.1914s0016,
Cagra.3125s0012, Cagra.0932s0006, Cagra.14002s0006, Cagra.10834s0001, Cagra.1301s0001, Cagra.0147s0050, Cagra.3359s0010, Cagra.0664s0018, Cagra.6160s0027, Cagra.0248s0098, Cagra.0050s0015, Cagra.1393s0006, Cagra.0605s0066, Cagra.0450s0014, Cagra.2240s0028, Cagra.3262s0024, Cagra.1216s0011, Cagra.0834s0040, Cagra.3132s0019, Cagra.5476s0005, Cagra.7254s0014, Cagra.1671s0405, Cagra.0891s0002, Cagra.2420s0005, Cagra.3366s0007,
Cagra.3678s0008, Cagra.0650s0004, Cagra.2637s0003, Cagra.1508s0172, Cagra.0596s0053, Cagra.10304s0023, Cagra.1226s0076, Cagra.6943s0031, Cagra.1365s0010, Cagra.2235s0017, Cagra.2129s0015, Cagra.0050s0050, Cagra.1629s0043, Cagra.1383s0013, Cagra.0050s0085, Cagra.0799s0040, Cagra.1361s0045, Cagra.0003s0005, Cagra.0334s0026, Cagra.1742s0049, Cagra.0578s0081, Cagra.3356s0044, Cagra.1317s0019, Cagra.15822s0014, Cagra.0716s0034,
Cagra.3055s0010, Cagra.0946s0045, Cagra.2653s0001, Cagra.0568s0124, Cagra.3501s0067, Cagra.1085s0010, Cagra.0026s0059, Cagra.0839s0007, Cagra.6211s0003, Cagra.0134s0016, Cagra.0342s0011, Cagra.22847s0002, Cagra.0062s0033, Cagra.2519s0049, Cagra.1451s0011, Cagra.0612s0066, Cagra.20893s0007, Cagra.8967s0004, Cagra.0104s0026, Cagra.2238s0105, Cagra.0542s0031, Cagra.0860s0002, Cagra.5118s0018, Cagra.6845s0057, Cagra.1822s0005,
Cagra.3519s0006, Cagra.2238s0040, Cagra.1626s0024, Cagra.3356s0016, Cagra.0427s0012, Cagra.2925s0035, Cagra.15322s0009, Cagra.0568s0078, Cagra.2007s0054, Cagra.0133s0115, Cagra.2848s0031, Cagra.7526s0002, Cagra.7526s0001, Cagra.1301s0010, Cagra.7254s0003, Cagra.1131s0012, Cagra.1013s0005, Cagra.0434s0050, Cagra.6170s0023, Cagra.0050s0068, Cagra.2692s0006, Cagra.21986s0005, Cagra.0876s0028, Cagra.2692s0005, Cagra.1961s0010,
Cagra.0787s0007, Cagra.1189s0027, Cagra.1561s0014, Cagra.0891s0060, Cagra.0551s0050, Cagra.0380s0001, Cagra.2350s0066, Cagra.2374s0005, Cagra.0716s0090, Cagra.1036s0067, Cagra.1451s0018, Cagra.2848s0042, Cagra.0096s0081, Cagra.4273s0011, Cagra.2961s0034, Cagra.0684s0021, Cagra.2625s0023, Cagra.1914s0018, Cagra.0427s0005, Cagra.0342s0028, Cagra.5476s0008, Cagra.5954s0007, Cagra.4909s0015, Cagra.0568s0151, Cagra.1194s0018,
Cagra.4082s0005, Cagra.3346s0026, Cagra.2179s0037, Cagra.0622s0011, Cagra.6943s0030, Cagra.0334s0027, Cagra.0342s0010, Cagra.0736s0008, Cagra.0248s0085, Cagra.1597s0003, Cagra.1960s0010, Cagra.2692s0009, Cagra.2961s0038, Cagra.4243s0024, Cagra.1561s0063, Cagra.3432s0008, Cagra.0342s0005, Cagra.6170s0017, Cagra.6677s0006, Cagra.4396s0002, Cagra.0001s0025, Cagra.4894s0027, Cagra.2350s0033, Cagra.0096s0087, Cagra.0542s0011,
Cagra.10745s0005, Cagra.1626s0025, Cagra.0094s0030, Cagra.4739s0006, Cagra.3356s0046, Cagra.1232s0014, Cagra.2231s0002, Cagra.0007s0006, Cagra.3373s0056, Cagra.3356s0047, Cagra.0568s0126, Cagra.3519s0033, Cagra.2864s0003, Cagra.5494s0004, Cagra.5476s0004, Cagra.0568s0044, Cagra.0228s0054, Cagra.0084s0026, Cagra.4348s0009, Cagra.1393s0004, Cagra.4845s0008, Cagra.0804s0011, Cagra.1671s0314, Cagra.9757s0011, Cagra.1671s0247,
Cagra.0084s0088, Cagra.3126s0019, Cagra.1619s0008, Cagra.0844s0004, Cagra.1383s0012, Cagra.3366s0017, Cagra.0483s0034, Cagra.4395s0053, Cagra.2692s0015, Cagra.2774s0015, Cagra.2007s0030, Cagra.3823s0015, Cagra.2306s0025, Cagra.8632s0014, Cagra.16435s0011, Cagra.0448s0023, Cagra.3432s0005, Cagra.4961s0002, Cagra.9514s0002, Cagra.6011s0017, Cagra.1968s0051, Cagra.4395s0061, Cagra.1261s0028, Cagra.3166s0055, Cagra.1626s0028,
Cagra.0891s0057, Cagra.8005s0018, Cagra.0265s0003, Cagra.1961s0079, Cagra.1136s0012, Cagra.0779s0010, Cagra.1655s0003, Cagra.0567s0024, Cagra.3132s0018, Cagra.2675s0009, Cagra.1725s0008, Cagra.0053s0007, Cagra.3501s0002, Cagra.0077s0008, Cagra.5996s0002, Cagra.0917s0070, Cagra.0259s0007, Cagra.0001s0029, Cagra.6369s0002, Cagra.0096s0033, Cagra.3356s0045, Cagra.1725s0096, Cagra.0096s0016, Cagra.0897s0053, Cagra.2261s0013,
Cagra.4003s0032, Cagra.0255s0025, Cagra.0686s0006, Cagra.1443s0013, Cagra.14813s0005, Cagra.5163s0004, Cagra.0007s0043, Cagra.0094s0011, Cagra.4553s0003, Cagra.2306s0026, Cagra.8024s0003, Cagra.5070s0022, Cagra.7654s0007, Cagra.0248s0099, Cagra.2179s0031, Cagra.0433s0005, Cagra.0925s0048, Cagra.0050s0043, Cagra.3519s0032, Cagra.2438s0006, Cagra.0612s0065, Cagra.2350s0032, Cagra.6170s0022, Cagra.5588s0004, Cagra.3517s0026,
Cagra.0027s0015, Cagra.0568s0090, Cagra.1157s0028, Cagra.4093s0006, Cagra.1629s0049, Cagra.3501s0122, Cagra.4909s0043, Cagra.0568s0129, Cagra.1986s0004, Cagra.0050s0018, Cagra.0086s0013, Cagra.0622s0010, Cagra.4553s0023, Cagra.19062s0002, Cagra.0568s0241, Cagra.4003s0036, Cagra.2662s0005, Cagra.2240s0010, Cagra.0799s0026, Cagra.1960s0008, Cagra.1671s0252, Cagra.0455s0002, Cagra.1136s0002, Cagra.0946s0037, Cagra.0277s0002,
Cagra.0897s0028, Cagra.0876s0032, Cagra.0133s0079, Cagra.1062s0035, Cagra.1097s0009, Cagra.2098s0054, Cagra.1365s0073, Cagra.0926s0063, Cagra.0239s0054, Cagra.1981s0013, Cagra.1136s0003, Cagra.4456s0004, Cagra.4396s0075, Cagra.0454s0013, Cagra.9128s0001, Cagra.7717s0005, Cagra.1361s0016, Cagra.1629s0014, Cagra.1629s0002, Cagra.1013s0006, Cagra.0891s0005, Cagra.1671s0133, Cagra.15036s0029, Cagra.1961s0039, Cagra.7094s0020,
Cagra.0483s0033, Cagra.3501s0051, Cagra.0053s0003, Cagra.0094s0040, Cagra.13389s0004, Cagra.4894s0033, Cagra.0897s0033, Cagra.0084s0087, Cagra.0925s0072, Cagra.3359s0004, Cagra.0568s0171, Cagra.1085s0065, Cagra.1671s0286, Cagra.0993s0038, Cagra.6942s0012, Cagra.0316s0030, Cagra.0917s0024, Cagra.0084s0073, Cagra.1211s0014, Cagra.2848s0017, Cagra.4399s0009, Cagra.1085s0049, Cagra.0605s0112, Cagra.1725s0108, Cagra.2637s0015,
Cagra.4909s0017, Cagra.1365s0011, Cagra.2692s0019, Cagra.0618s0007, Cagra.12963s0007, Cagra.3519s0005, Cagra.4082s0023, Cagra.0534s0023, Cagra.0117s0013, Cagra.1549s0005, Cagra.18491s0002, Cagra.0690s0054, Cagra.2197s0046, Cagra.0248s0016, Cagra.0925s0053, Cagra.0062s0028, Cagra.0430s0021, Cagra.1671s0251, Cagra.0090s0016, Cagra.0430s0061, Cagra.13726s0004, Cagra.0202s0053, Cagra.0084s0072
